GDP-L-fucose biosynthesis via de novo pathway in Cyclobacterium xiamenense

Class: Nucleotide-sugar biosynthesis. Proteins placed by automatic annotation (unreviewed entries).

Sub-pathway: GDP-L-fucose from GDP-alpha-D-mannose
Step 2 of 2: GDP-L-fucose synthase (EC 1.1.1.271). Genes: fcl (SAMN05192553_103711, A0A1H6YGI4)
  GDP-beta-L-fucose + NADP(+) = GDP-4-dehydro-alpha-D-rhamnose + NADPH + H(+) [RHEA:18885]
